Clusters of the STRING functional association network
Organism: Hyaloperonospora arabidopsidis Emoy2
Each line gives the genes, then the name.

M4B207_HYAAE, M4B5C9_HYAAE, M4B9A3_HYAAE, M4BAL8_HYAAE, M4BAL9_HYAAE, HaRxL123b, M4BGE9_HYAAE, M4BK16_HYAAE, M4BKR2_HYAAE, M4BM77_HYAAE, M4BM78_HYAAE, M4BSF8_HYAAE, M4BW71_HYAAE, M4C1N5_HYAAE, M4C1N6_HYAAE, M4C3N8_HYAAE, M4C3Z9_HYAAE, M4C4E5_HYAAE, M4C4K0_HYAAE, M4C588_HYAAE, M4C6S9_HYAAE -> Mixed, incl. SMN complex, and RNA cap guanine-N2 methyltransferase
HaRxL123b, M4BGE9_HYAAE, M4BK16_HYAAE, M4BM77_HYAAE, M4BM78_HYAAE, M4BSF8_HYAAE, M4C1N5_HYAAE, M4C1N6_HYAAE, M4C3N8_HYAAE, M4C3Z9_HYAAE, M4C6S9_HYAAE -> Mixed, incl. SMN complex, and RNA cap guanine-N2 methyltransferase
HaRxL123b, M4BM77_HYAAE, M4C1N5_HYAAE, M4C1N6_HYAAE, M4C3N8_HYAAE, M4C6S9_HYAAE -> Mixed, incl. SMN complex, and Quinoprotein alcohol dehydrogenase-like superfamily
M4B207_HYAAE, M4B5C9_HYAAE, M4B9A3_HYAAE, M4BKR2_HYAAE, M4BW71_HYAAE, M4C588_HYAAE -> Translation initiation factor, beta propellor-like domain, and WD40 repeat, conserved site
M4B1E1_HYAAE, M4B206_HYAAE, M4B229_HYAAE, M4B2G3_HYAAE, M4B334_HYAAE, M4B633_HYAAE, M4B679_HYAAE, LSM3, M4B7J8_HYAAE, M4B7S9_HYAAE, M4B8E7_HYAAE, M4B8E8_HYAAE, M4B8K5_HYAAE, M4B8R9_HYAAE, M4B8S0_HYAAE, M4B8U3_HYAAE, M4B8X0_HYAAE, M4BB33_HYAAE, M4BBL5_HYAAE, M4BDC1_HYAAE, M4BDP8_HYAAE, M4BDU1_HYAAE, M4BEI1_HYAAE, M4BFA0_HYAAE, M4BFC0_HYAAE, M4BG92_HYAAE, M4BGZ0_HYAAE, M4BHL3_HYAAE, M4BI31_HYAAE, M4BI32_HYAAE, M4BI33_HYAAE, M4BIB4_HYAAE, M4BIT7_HYAAE, M4BJ80_HYAAE, M4BK12_HYAAE, M4BNH9_HYAAE, LSM8, LSM8-2, M4BRI2_HYAAE, M4BSE3_HYAAE, M4BSH8_HYAAE, M4BTL1_HYAAE, M4BU03_HYAAE, M4BUP9_HYAAE, M4BWC5_HYAAE, M4BXG0_HYAAE, M4BXV4_HYAAE, M4BXV5_HYAAE, M4BY49_HYAAE, M4BYT7_HYAAE, M4C0I9_HYAAE, LSM1, M4C139_HYAAE, M4C1J5_HYAAE, M4C3P6_HYAAE, M4C4L0_HYAAE, M4C4T1_HYAAE, M4C5W1_HYAAE, M4C6Q7_HYAAE, M4C6X8_HYAAE -> Small nuclear ribonucleoprotein complex, and snRNA binding
M4B1E1_HYAAE, M4B206_HYAAE, M4B229_HYAAE, M4B2G3_HYAAE, M4B334_HYAAE, M4B679_HYAAE, LSM3, M4B7J8_HYAAE, M4B8E7_HYAAE, M4B8E8_HYAAE, M4B8K5_HYAAE, M4B8R9_HYAAE, M4B8S0_HYAAE, M4B8U3_HYAAE, M4BB33_HYAAE, M4BBL5_HYAAE, M4BDC1_HYAAE, M4BDP8_HYAAE, M4BDU1_HYAAE, M4BEI1_HYAAE, M4BFA0_HYAAE, M4BFC0_HYAAE, M4BG92_HYAAE, M4BGZ0_HYAAE, M4BHL3_HYAAE, M4BI31_HYAAE, M4BI32_HYAAE, M4BI33_HYAAE, M4BIT7_HYAAE, M4BK12_HYAAE, M4BNH9_HYAAE, LSM8, LSM8-2, M4BRI2_HYAAE, M4BSE3_HYAAE, M4BSH8_HYAAE, M4BTL1_HYAAE, M4BU03_HYAAE, M4BUP9_HYAAE, M4BWC5_HYAAE, M4BXG0_HYAAE, M4BXV4_HYAAE, M4BXV5_HYAAE, M4BY49_HYAAE, M4BYT7_HYAAE, M4C0I9_HYAAE, LSM1, M4C139_HYAAE, M4C1J5_HYAAE, M4C3P6_HYAAE, M4C4L0_HYAAE, M4C4T1_HYAAE, M4C5W1_HYAAE, M4C6Q7_HYAAE, M4C6X8_HYAAE -> Small nuclear ribonucleoprotein complex, and snRNA binding
M4B206_HYAAE, M4B334_HYAAE, M4B679_HYAAE, M4B7J8_HYAAE, M4B8E7_HYAAE, M4B8E8_HYAAE, M4B8R9_HYAAE, M4B8S0_HYAAE, M4B8U3_HYAAE, M4BB33_HYAAE, M4BBL5_HYAAE, M4BDC1_HYAAE, M4BDP8_HYAAE, M4BDU1_HYAAE, M4BEI1_HYAAE, M4BFA0_HYAAE, M4BFC0_HYAAE, M4BGZ0_HYAAE, M4BI31_HYAAE, M4BI32_HYAAE, M4BI33_HYAAE, M4BIT7_HYAAE, M4BK12_HYAAE, M4BNH9_HYAAE, LSM8-2, M4BRI2_HYAAE, M4BSE3_HYAAE, M4BSH8_HYAAE, M4BTL1_HYAAE, M4BU03_HYAAE, M4BUP9_HYAAE, M4BWC5_HYAAE, M4BXG0_HYAAE, M4BXV4_HYAAE, M4BXV5_HYAAE, M4BY49_HYAAE, M4BYT7_HYAAE, M4C0I9_HYAAE, M4C139_HYAAE, M4C1J5_HYAAE, M4C3P6_HYAAE, M4C4L0_HYAAE, M4C4T1_HYAAE, M4C6Q7_HYAAE, M4C6X8_HYAAE -> Small nuclear ribonucleoprotein complex, and snRNA binding
M4B206_HYAAE, M4B334_HYAAE, M4B679_HYAAE, M4B7J8_HYAAE, M4B8E7_HYAAE, M4B8E8_HYAAE, M4B8R9_HYAAE, M4B8S0_HYAAE, M4B8U3_HYAAE, M4BB33_HYAAE, M4BBL5_HYAAE, M4BDC1_HYAAE, M4BDP8_HYAAE, M4BDU1_HYAAE, M4BEI1_HYAAE, M4BFA0_HYAAE, M4BFC0_HYAAE, M4BGZ0_HYAAE, M4BI32_HYAAE, M4BI33_HYAAE, M4BIT7_HYAAE, M4BK12_HYAAE, M4BNH9_HYAAE, LSM8-2, M4BRI2_HYAAE, M4BSH8_HYAAE, M4BTL1_HYAAE, M4BU03_HYAAE, M4BUP9_HYAAE, M4BWC5_HYAAE, M4BXG0_HYAAE, M4BXV4_HYAAE, M4BXV5_HYAAE, M4BYT7_HYAAE, M4C0I9_HYAAE, M4C139_HYAAE, M4C3P6_HYAAE, M4C4L0_HYAAE, M4C6Q7_HYAAE, M4C6X8_HYAAE -> Small nuclear ribonucleoprotein complex, and snRNA binding
M4B206_HYAAE, M4B7J8_HYAAE, M4B8E7_HYAAE, M4B8E8_HYAAE, M4B8R9_HYAAE, M4B8S0_HYAAE, M4B8U3_HYAAE, M4BB33_HYAAE, M4BBL5_HYAAE, M4BDC1_HYAAE, M4BDU1_HYAAE, M4BEI1_HYAAE, M4BFA0_HYAAE, M4BFC0_HYAAE, M4BGZ0_HYAAE, M4BIT7_HYAAE, M4BK12_HYAAE, M4BNH9_HYAAE, LSM8-2, M4BRI2_HYAAE, M4BSH8_HYAAE, M4BTL1_HYAAE, M4BU03_HYAAE, M4BUP9_HYAAE, M4BXG0_HYAAE, M4BXV4_HYAAE, M4BXV5_HYAAE, M4BYT7_HYAAE, M4C0I9_HYAAE, M4C139_HYAAE, M4C3P6_HYAAE, M4C4L0_HYAAE -> Small nuclear ribonucleoprotein complex, and Putative DNA-binding (bihelical) motif predicted to be involved in chromosomal organisation
M4B8E7_HYAAE, M4B8S0_HYAAE, M4B8U3_HYAAE, M4BB33_HYAAE, M4BBL5_HYAAE, M4BDC1_HYAAE, M4BDU1_HYAAE, M4BEI1_HYAAE, M4BFA0_HYAAE, M4BFC0_HYAAE, M4BGZ0_HYAAE, M4BIT7_HYAAE, M4BK12_HYAAE, M4BNH9_HYAAE, M4BSH8_HYAAE, M4BTL1_HYAAE, M4BXV5_HYAAE, M4BYT7_HYAAE, M4C139_HYAAE, M4C3P6_HYAAE, M4C4L0_HYAAE -> U2 snRNP, and snRNA binding
M4BB33_HYAAE, M4BBL5_HYAAE, M4BDC1_HYAAE, M4BEI1_HYAAE, M4BFC0_HYAAE, M4BGZ0_HYAAE, M4BK12_HYAAE, M4BNH9_HYAAE, M4BSH8_HYAAE, M4BTL1_HYAAE, M4BYT7_HYAAE, M4C3P6_HYAAE, M4C4L0_HYAAE -> U2 snRNP, and Putative DNA-binding (bihelical) motif predicted to be involved in chromosomal organisation
M4BDC1_HYAAE, M4BFC0_HYAAE, M4BK12_HYAAE, M4BTL1_HYAAE, M4BYT7_HYAAE, M4C4L0_HYAAE -> U2 snRNP
M4BB33_HYAAE, M4BBL5_HYAAE, M4BGZ0_HYAAE, M4BNH9_HYAAE, M4BSH8_HYAAE, M4C3P6_HYAAE -> Mixed, incl. Putative DNA-binding (bihelical) motif predicted to be involved in chromosomal organisation, and SWAP/Surp
M4B8E7_HYAAE, M4B8U3_HYAAE, M4BDU1_HYAAE, M4BIT7_HYAAE, M4BXV5_HYAAE -> U1 snRNP
M4B206_HYAAE, M4B7J8_HYAAE, M4B8E8_HYAAE, M4B8R9_HYAAE, LSM8-2, M4BRI2_HYAAE, M4BU03_HYAAE, M4BUP9_HYAAE, M4BXG0_HYAAE, M4BXV4_HYAAE, M4C0I9_HYAAE -> U4/U6 x U5 tri-snRNP complex, and Like-Sm (LSM) domain containing protein, LSm4/SmD1/SmD3
M4B206_HYAAE, M4B7J8_HYAAE, M4BU03_HYAAE, M4BXG0_HYAAE, M4C0I9_HYAAE -> U4/U6 x U5 tri-snRNP complex
M4B8E8_HYAAE, M4B8R9_HYAAE, M4BRI2_HYAAE, M4BUP9_HYAAE, M4BXV4_HYAAE -> snRNP Sm proteins
M4B334_HYAAE, M4B679_HYAAE, M4BI32_HYAAE, M4BI33_HYAAE, M4BWC5_HYAAE -> U6 snRNA binding, and Spliceosome conformational change to release U4 (or U4atac) and U1 (or U11)
M4B229_HYAAE, LSM3, M4B8K5_HYAAE, LSM1, M4C5W1_HYAAE -> Lsm1-7-Pat1 complex
M4B875_HYAAE, M4BKV6_HYAAE, M4BLH5_HYAAE, M4BZA9_HYAAE, M4BZI8_HYAAE, M4C5D0_HYAAE, M4C5D1_HYAAE -> Mixed, incl. Microfibrillar-associated protein 1, and FF domain
M4B3Z0_HYAAE, M4BI96_HYAAE, M4BN23_HYAAE, M4BPE5_HYAAE, M4C1Q0_HYAAE, M4C2U6_HYAAE -> Mixed, incl. Protein of unknown function DUF3712, and Threonyl/alanyl tRNA synthetase, SAD
M4B170_HYAAE, M4B1N3_HYAAE, M4B262_HYAAE, M4B386_HYAAE, M4B3A8_HYAAE, M4B3B4_HYAAE, M4B3Z6_HYAAE, M4B455_HYAAE, M4B4G7_HYAAE, M4B4G8_HYAAE, M4B4M6_HYAAE, M4B647_HYAAE, M4B648_HYAAE, M4B7F2_HYAAE, M4B7I9_HYAAE, M4B7W9_HYAAE, M4B9B9_HYAAE, M4BAI3_HYAAE, M4BCB3_HYAAE, M4BDI9_HYAAE, M4BDJ0_HYAAE, M4BE45_HYAAE, M4BES4_HYAAE, M4BJR5_HYAAE, M4BKJ3_HYAAE, M4BL54_HYAAE, M4BLQ0_HYAAE, M4BM29_HYAAE, M4BMA3_HYAAE, M4BN01_HYAAE, M4BN02_HYAAE, M4BQJ9_HYAAE, M4BST6_HYAAE, M4BTU7_HYAAE, M4BUI2_HYAAE, M4BUM0_HYAAE, M4BUQ6_HYAAE, M4BUQ7_HYAAE, M4BW12_HYAAE, M4BWF7_HYAAE, M4BZW8_HYAAE, M4C143_HYAAE, M4C213_HYAAE, M4C2K6_HYAAE, M4C3E7_HYAAE, M4C5C8_HYAAE -> mRNA Splicing - Major Pathway, and DEAD-box helicase, OB fold
M4B170_HYAAE, M4B262_HYAAE, M4B386_HYAAE, M4B3A8_HYAAE, M4B3B4_HYAAE, M4B3Z6_HYAAE, M4B455_HYAAE, M4B4G7_HYAAE, M4B4G8_HYAAE, M4B4M6_HYAAE, M4B647_HYAAE, M4B648_HYAAE, M4B7F2_HYAAE, M4B7W9_HYAAE, M4BAI3_HYAAE, M4BDI9_HYAAE, M4BDJ0_HYAAE, M4BE45_HYAAE, M4BES4_HYAAE, M4BJR5_HYAAE, M4BKJ3_HYAAE, M4BL54_HYAAE, M4BLQ0_HYAAE, M4BM29_HYAAE, M4BMA3_HYAAE, M4BN01_HYAAE, M4BN02_HYAAE, M4BQJ9_HYAAE, M4BST6_HYAAE, M4BUI2_HYAAE, M4BUQ6_HYAAE, M4BUQ7_HYAAE, M4BW12_HYAAE, M4BWF7_HYAAE, M4BZW8_HYAAE, M4C143_HYAAE, M4C213_HYAAE, M4C2K6_HYAAE, M4C3E7_HYAAE, M4C5C8_HYAAE -> Mixed, incl. Prp19 complex, and DEAD-box helicase, OB fold
M4B262_HYAAE, M4B3Z6_HYAAE, M4B455_HYAAE, M4B4G7_HYAAE, M4B4G8_HYAAE, M4B4M6_HYAAE, M4B647_HYAAE, M4B648_HYAAE, M4B7F2_HYAAE, M4BAI3_HYAAE, M4BDI9_HYAAE, M4BDJ0_HYAAE, M4BE45_HYAAE, M4BES4_HYAAE, M4BJR5_HYAAE, M4BKJ3_HYAAE, M4BL54_HYAAE, M4BLQ0_HYAAE, M4BM29_HYAAE, M4BMA3_HYAAE, M4BN01_HYAAE, M4BN02_HYAAE, M4BQJ9_HYAAE, M4BST6_HYAAE, M4BUQ6_HYAAE, M4BUQ7_HYAAE, M4BW12_HYAAE, M4BWF7_HYAAE, M4BZW8_HYAAE, M4C143_HYAAE, M4C213_HYAAE, M4C2K6_HYAAE, M4C3E7_HYAAE -> Prp19 complex, and mRNA Splicing - Major Pathway
M4B262_HYAAE, M4B3Z6_HYAAE, M4B455_HYAAE, M4B4M6_HYAAE, M4B647_HYAAE, M4B648_HYAAE, M4B7F2_HYAAE, M4BAI3_HYAAE, M4BDI9_HYAAE, M4BDJ0_HYAAE, M4BES4_HYAAE, M4BKJ3_HYAAE, M4BL54_HYAAE, M4BM29_HYAAE, M4BMA3_HYAAE, M4BN01_HYAAE, M4BN02_HYAAE, M4BQJ9_HYAAE, M4BST6_HYAAE, M4BUQ6_HYAAE, M4BUQ7_HYAAE, M4BWF7_HYAAE, M4BZW8_HYAAE, M4C143_HYAAE, M4C213_HYAAE, M4C2K6_HYAAE, M4C3E7_HYAAE -> Prp19 complex, and Spliceosomal complex
M4B3Z6_HYAAE, M4B455_HYAAE, M4B4M6_HYAAE, M4B7F2_HYAAE, M4BDI9_HYAAE, M4BDJ0_HYAAE, M4BES4_HYAAE, M4BKJ3_HYAAE, M4BMA3_HYAAE, M4BN01_HYAAE, M4BN02_HYAAE, M4BQJ9_HYAAE, M4BST6_HYAAE, M4BUQ6_HYAAE, M4BUQ7_HYAAE, M4BWF7_HYAAE, M4BZW8_HYAAE, M4C213_HYAAE, M4C2K6_HYAAE, M4C3E7_HYAAE -> Prp19 complex, and G10 protein
M4B3Z6_HYAAE, M4B455_HYAAE, M4B4M6_HYAAE, M4BDJ0_HYAAE, M4BES4_HYAAE, M4BQJ9_HYAAE, M4BST6_HYAAE, M4BUQ7_HYAAE, M4BWF7_HYAAE, M4C2K6_HYAAE, M4C3E7_HYAAE -> Mixed, incl. Prp19 complex, and G10 protein
M4B455_HYAAE, M4B4M6_HYAAE, M4BDJ0_HYAAE, M4BES4_HYAAE, M4C3E7_HYAAE -> Prp19 complex
M4B3Z6_HYAAE, M4BQJ9_HYAAE, M4BST6_HYAAE, M4BWF7_HYAAE, M4C2K6_HYAAE -> Mixed, incl. Saf4/Yju2 protein, and Domain in DAP-5, eIF4G, MA-3 and other proteins.
M4B7F2_HYAAE, M4BMA3_HYAAE, M4BN02_HYAAE, M4BZW8_HYAAE, M4C213_HYAAE -> Prp19 complex
M4B262_HYAAE, M4BAI3_HYAAE, M4BL54_HYAAE, M4BM29_HYAAE, M4C143_HYAAE -> Mixed, incl. Cyclophilin-type peptidyl-prolyl cis-trans isomerase, cyclophilin A-like, and sno(s)RNA processing
M4B170_HYAAE, M4B386_HYAAE, M4B3A8_HYAAE, M4B7W9_HYAAE, M4C5C8_HYAAE -> DEAD-box helicase, OB fold, and ISG15 antiviral mechanism
M4B1N3_HYAAE, M4B7I9_HYAAE, M4B9B9_HYAAE, M4BCB3_HYAAE, M4BTU7_HYAAE -> Spliceosomal complex disassembly, and Domain in RING finger and WD repeat containing proteins and DEXDc-like helicases subfamily related to the UBCc domain
M4B4H2_HYAAE, M4B4P1_HYAAE, M4B581_HYAAE, M4BA74_HYAAE, M4BAK3_HYAAE, M4BBK6_HYAAE, M4BJX0_HYAAE, M4BQD4_HYAAE, M4BRJ2_HYAAE, M4BXS7_HYAAE, M4BY24_HYAAE, M4C087_HYAAE, M4C355_HYAAE -> Mixed, incl. IQ motif, EF-hand binding site, and TIR domain
M4B1X7_HYAAE, M4B7A9_HYAAE, M4B7B0_HYAAE, M4BBA1_HYAAE, M4BVJ7_HYAAE, M4C6G1_HYAAE -> Mixed, incl. G-patch domain, and Rtf2 RING-finger
M4B581_HYAAE, M4BA74_HYAAE, M4BBK6_HYAAE, M4BJX0_HYAAE, M4BRJ2_HYAAE, M4BY24_HYAAE, M4C087_HYAAE -> Mixed, incl. IQ motif, EF-hand binding site, and Prolyl 4-hydroxylase
M4B746_HYAAE, M4B939_HYAAE, M4B9B2_HYAAE, M4BK96_HYAAE, M4BNZ0_HYAAE -> Mixed, incl. Protein FAM32A, and Kinase inhibitor activity
M4B1L7_HYAAE, M4B1P6_HYAAE, M4B1R3_HYAAE, M4B1R4_HYAAE, M4B282_HYAAE, M4B2C4_HYAAE, M4B387_HYAAE, M4B4C6_HYAAE, M4B4C7_HYAAE, M4B5V3_HYAAE, M4B5Y9_HYAAE, M4B6Z5_HYAAE, M4B8E0_HYAAE, M4B8E1_HYAAE, M4B8N1_HYAAE, M4BCG6_HYAAE, M4BCT8_HYAAE, M4BDF6_HYAAE, M4BDY3_HYAAE, M4BFH4_HYAAE, M4BFU4_HYAAE, M4BHC4_HYAAE, M4BI99_HYAAE, M4BIU8_HYAAE, M4BJ25_HYAAE, M4BJA8_HYAAE, M4BK87_HYAAE, M4BKG9_HYAAE, M4BN92_HYAAE, M4BN98_HYAAE, M4BNB3_HYAAE, M4BQE2_HYAAE, M4BQW2_HYAAE, M4BUT3_HYAAE, M4BUY9_HYAAE, M4BWK3_HYAAE, M4BXF4_HYAAE, M4BYF9_HYAAE, M4C174_HYAAE, M4C1P1_HYAAE, M4C2L6_HYAAE, M4C353_HYAAE, M4C5C4_HYAAE, M4C5X0_HYAAE, M4C5X1_HYAAE, M4C6B0_HYAAE -> Mixed, incl. RNA recognition motif, and Nuclear-transcribed mRNA catabolic process, nonsense-mediated decay
M4B1L7_HYAAE, M4B1P6_HYAAE, M4B1R3_HYAAE, M4B1R4_HYAAE, M4B282_HYAAE, M4B4C6_HYAAE, M4B4C7_HYAAE, M4B5Y9_HYAAE, M4B6Z5_HYAAE, M4B8N1_HYAAE, M4BCT8_HYAAE, M4BDY3_HYAAE, M4BFH4_HYAAE, M4BFU4_HYAAE, M4BHC4_HYAAE, M4BI99_HYAAE, M4BIU8_HYAAE, M4BKG9_HYAAE, M4BN92_HYAAE, M4BN98_HYAAE, M4BNB3_HYAAE, M4BQE2_HYAAE, M4BQW2_HYAAE, M4BUT3_HYAAE, M4BUY9_HYAAE, M4BXF4_HYAAE, M4C174_HYAAE, M4C2L6_HYAAE, M4C353_HYAAE, M4C5C4_HYAAE, M4C5X0_HYAAE, M4C5X1_HYAAE -> RNA recognition motif, and Spliceosomal complex assembly
M4B1L7_HYAAE, M4B1P6_HYAAE, M4B1R3_HYAAE, M4B1R4_HYAAE, M4B4C6_HYAAE, M4B4C7_HYAAE, M4B5Y9_HYAAE, M4B6Z5_HYAAE, M4BCT8_HYAAE, M4BFH4_HYAAE, M4BFU4_HYAAE, M4BI99_HYAAE, M4BKG9_HYAAE, M4BN98_HYAAE, M4BQE2_HYAAE, M4BUT3_HYAAE, M4BUY9_HYAAE, M4BXF4_HYAAE, M4C2L6_HYAAE, M4C353_HYAAE, M4C5X0_HYAAE, M4C5X1_HYAAE -> RNA recognition motif, and Spliceosomal complex assembly
